Organism: Calidifontibacillus erzurumensis. Proteins placed by automatic annotation (unreviewed entries).

Sub-pathway: XMP from xanthine
Step 1 of 1: xanthine phosphoribosyltransferase (EC 2.4.2.22). Genes: xpt (HR057_03930, A0A8J8GBS9)
  XMP + diphosphate = xanthine + 5-phospho-alpha-D-ribose 1-diphosphate [RHEA:10800]

Pathway: XMP biosynthesis via salvage pathway (purine metabolism) in Calidifontibacillus erzurumensis.
